Organism: Enterocloster bolteae ATCC BAA-613, genome GCF_002234575.2 (Clostridia); 3 of 4 orthologous groups of one pathway present.

- ProB, Glutamate 5-kinase (COG0263; EC 2.7.2.11): CGC65_RS13820 (WP_002567472.1, 287 aa)
- ProA, Gamma-glutamyl phosphate reductase (COG0014; EC 1.2.1.41): CGC65_RS13830 (WP_002567474.1, 421 aa)
- ProC, Pyrroline-5-carboxylate reductase (COG0345; EC 1.5.1.2): CGC65_RS05415 (WP_002567943.1, 265 aa), CGC65_RS25425 (WP_002565624.1, 277 aa)
Not found in this genome: OCDMu (COG2423)

Pathway or system: Proline biosynthesis.
